# Polyketide sugar unit biosynthesis - Klebsiella planticola
KEGG pathway rpln00523
Organism: Klebsiella planticola (Prokaryotes > Bacteria > Enterobacteria > Klebsiella)
Genes are placed on KEGG's reference pathway by orthology. The organism may not use every step.
Class: Metabolism > Metabolism of terpenoids and polyketides

[dTDP-L-Rha biosynthesis, Glc-1P => dTDP-L-Rha (module M00793, complete in this genome)]
1) D-Glucose 1-phosphate => dTDP-glucose. dTTP + D-Glucose 1-phosphate <=> Diphosphate + dTDP-glucose (R02328, EC 2.7.7.24). Catalysed by glucose-1-phosphate thymidylyltransferase: B1209_08350.
2) dTDP-glucose => dTDP-4-oxo-6-deoxy-D-glucose. dTDP-glucose <=> dTDP-4-oxo-6-deoxy-D-glucose + H2O (R06513, EC 4.2.1.46). Catalysed by dTDP-glucose 4,6-dehydratase: B1209_08345.
3) dTDP-4-oxo-6-deoxy-D-glucose <=> dTDP-4-dehydro-beta-L-rhamnose (R06514, EC 5.1.3.13). Catalysed by dTDP-4-dehydrorhamnose 3,5-epimerase: B1209_08360.
4) dTDP-4-dehydro-beta-L-rhamnose => dTDP-L-rhamnose. dTDP-L-rhamnose + NADP+ <=> dTDP-4-dehydro-beta-L-rhamnose + NADPH + H+ (R02777, EC 1.1.1.133). Catalysed by dTDP-4-dehydrorhamnose reductase: B1209_08355.

[Modules complete in this genome]
* dTDP-L-Rha biosynthesis, Glc-1P => dTDP-L-Rha (M00793)
